Organism: Canis lupus familiaris
Source: Rat Genome Database Pathway Ontology annotations
Evidence codes: ISO sequence orthology

Genes annotated directly: ISO from SMPDB (6):
- ALDH1A1 (aldehyde dehydrogenase 1 family member A1)
- ALDH3A1 (aldehyde dehydrogenase 3 family member A1)
- CYP2A7 (cytochrome P450, family 2, subfamily A, polypeptide 7)
- CYP2B6 (cytochrome P450 2B11)
- CYP2C41 (cytochrome P450 2C41)
- CYP3A4 (cytochrome P450, family 3, subfamily A, polypeptide 4)

Pathway: cyclophosphamide pharmacokinetics pathway
The pathway of processing - absorption, distribution, metabolism or elimination - of cyclophosphamide. It is a prodrug that has to be converted to its metabolite - 4-hydroxy cyclophosphamide, to exhibit chemotherapeutic activity. Genetic variations can result in changes in the availability of the drug.
Identifier: PW:0002108
Parent terms: is a cyclophosphamide drug pathway
